MapMan bin: RNA biosynthesis > transcriptional regulation > NF-Y transcription factor complex > component NF-YB
Species: Aquilegia oxysepala
Database: MapMan bin assignment (PLAZA 5.0)
Identifier: 15.5.49.2
Parent bin: RNA biosynthesis > transcriptional regulation > NF-Y transcription factor complex

Genes assigned to this bin (7):
Aqoxy1G04256 Aqoxy1G04258 Aqoxy2G03031 Aqoxy4G02290 Aqoxy4G03185 Aqoxy5G00650 Aqoxy5G01992
